Various types of N-glycan biosynthesis - Mugil cephalus (flathead mullet)
KEGG pathway mcep00513
Organism: Mugil cephalus (flathead mullet) (Eukaryotes > Animals > Fishes > other Teleostei)
Derived from the reference map by orthology, which does not show that the pathway is active here.
Class: Metabolism > Glycan biosynthesis and metabolism

Reactions
* (Glc)3 (GlcNAc)2 (Man)9 (PP-Dol)1 + Protein asparagine => Dolichyl diphosphate + (Glc)3 (GlcNAc)2 (Man)9 (Asn)1. Protein asparagine + G00008 <=> Dolichyl diphosphate + G00009 (R05976, EC 2.4.99.18). Catalysed by dolichyl-diphosphooligosaccharide---protein glycosyltransferase: 125015849, 125020030, stt3a (125020800); dolichyl-diphosphooligosaccharide---protein glycosyltransferase subunit 1 (ribophorin I): rpn1 (125006771); dolichyl-diphosphooligosaccharide---protein glycosyltransferase subunit 2 (ribophorin II): rpn2 (125007274); dolichyl-diphosphooligosaccharide---protein glycosyltransferase subunit DAD1/OST2: dad1 (125011137); dolichyl-diphosphooligosaccharide---protein glycosyltransferase subunit DDOST/WBP1: ddost (124995573); dolichyl-diphosphooligosaccharide---protein glycosyltransferase subunit MAGT1/TUSC3: tusc3 (125004789), 125008214; oligosaccharyltransferase complex subunit OSTC: ostc (125005165); dolichyl-diphosphooligosaccharide--protein glycosyltransferase subunit KCP2: krtcap2 (125016376).
* (GlcNAc)2 (Man)9 (Asn)1 => (GlcNAc)2 (Man)8 (Asn)1. H2O + G00011 <=> D-Mannose + G10694 (R06722, EC 3.2.1.209). Catalysed by endoplasmic reticulum Man9GlcNAc2 1,2-alpha-mannosidase: man1b1a (124997015), man1b1b (125012078).
* (GlcNAc)2 (Man)8 (Asn)1 => (GlcNAc)2 (Man)5 (Asn)1. G10694 + 3 H2O <=> G00012 + 3 D-Mannose (R12479, EC 3.2.1.113). Catalysed by mannosyl-oligosaccharide alpha-1,2-mannosidase: 125016770, man1a2 (125017489).
* (GlcNAc)2 (Man)5 (Asn)1 => (GlcNAc)3 (Man)5 (Asn)1. UDP-N-acetyl-D-glucosamine + G00012 <=> UDP + G00013 (R05983, EC 2.4.1.101). Catalysed by alpha-1,3-mannosyl-glycoprotein beta-1,2-N-acetylglucosaminyltransferase: mgat1a (125017004), mgat1b (125020384).
* (GlcNAc)3 (Man)5 (Asn)1 => (GlcNAc)3 (Man)3 (Asn)1. G00013 + 2 H2O <=> G00014 + 2 alpha-D-Mannose (R05984, EC 3.2.1.114). Catalysed by alpha-mannosidase II: man2a1 (124996980), man2a2 (125014490).
* (GlcNAc)3 (Man)3 (Asn)1 => (GlcNAc)4 (Man)3 (Asn)1. UDP-N-acetyl-D-glucosamine + G00014 <=> UDP + G00015 (R05985, EC 2.4.1.143). Catalysed by alpha-1,6-mannosyl-glycoprotein beta-1,2-N-acetylglucosaminyltransferase: si:ch73-91k6.2 (124998853), mgat2 (124999150).
* (GlcNAc)4 (Man)3 (Asn)1 => Core fucose. GDP-L-fucose + G00015 <=> GDP + Core fucose (R05988, EC 2.4.1.68). Catalysed by glycoprotein 6-alpha-L-fucosyltransferase: fut8b (124998937).
* Core fucose => (Gal)2 (GlcNAc)4 (LFuc)1 (Man)3 (Asn)1. 2 UDP-D-galactose + Core fucose <=> 2 UDP + G00017 (R05989, EC 2.4.1.38). Catalysed by beta-1,4-galactosyltransferase 1: 124995861, b4galt1l (125007953); beta-1,4-galactosyltransferase 2: b4galt2 (125010326); beta-1,4-galactosyltransferase 3: b4galt3 (125013399), si:dkey-199f5.8 (125016390).
* (GlcNAc)3 (Man)3 (Asn)1 => (GlcNAc)3 (LFuc)1 (Man)3 (Asn)1. GDP-L-fucose + G00014 <=> GDP + G10770 (R09319, EC 2.4.1.68). Catalysed by glycoprotein 6-alpha-L-fucosyltransferase: fut8b.
* (Gal)1 (GlcNAc)3 (LFuc)1 (Man)3 (Asn)1 => (Gal)1 (GlcNAc)2 (LFuc)1 (Man)3 (Asn)1. G13057 + H2O <=> N-Acetyl-D-glucosamine + G13058 (R09323, EC 3.2.1.52). Catalysed by hexosaminidase: hexd (125022136).
* UDP-N-acetyl-D-glucosamine + N-Acetyl-D-glucosaminyldiphosphodolichol <=> UDP + N,N'-Chitobiosyldiphosphodolichol (R05970, EC 2.4.1.141). Catalysed by beta-1,4-N-acetylglucosaminyltransferase: alg13 (125000321), zgc:92907 (125007934); beta-1,4-N-acetylglucosaminyltransferase: alg14 (124995719).
* GDP-D-mannose + N,N'-Chitobiosyldiphosphodolichol <=> GDP + G00003 (R05972, EC 2.4.1.142). Catalysed by beta-1,4-mannosyltransferase: alg1 (124997952).
* GDP-D-mannose + G00003 <=> GDP + G00004 (R05973, EC 2.4.1.132). Catalysed by alpha-1,3/alpha-1,6-mannosyltransferase: alg2 (125017018).
* UDP-N-acetyl-D-glucosamine + G00015 <=> UDP + G00020 (R05987, EC 2.4.1.145). Catalysed by alpha-1,3-mannosylglycoprotein beta-1,4-N-acetylglucosaminyltransferase A/B: 125007926, mgat4b (125008499), mgat4a (125017386).
* G00005 + GDP-D-mannose <=> G10526 + GDP (R06127, EC 2.4.1.131). Catalysed by alpha-1,2-mannosyltransferase: alg11 (125000607), 125017789.
* G10526 + GDP-D-mannose <=> G00006 + GDP (R06128, EC 2.4.1.131). Catalysed by alpha-1,2-mannosyltransferase: alg11, 125017789.
* GDP-D-mannose + G00004 <=> GDP + G00005 (R06238, EC 2.4.1.257). Catalysed by alpha-1,3/alpha-1,6-mannosyltransferase: alg2.
* Dolichyl phosphate D-mannose + G00006 <=> Dolichyl phosphate + G10595 (R06258, EC 2.4.1.258). Catalysed by alpha-1,3-mannosyltransferase: alg3 (125010756).
* Dolichyl phosphate D-mannose + G10596 <=> Dolichyl phosphate + G10597 (R06260, EC 2.4.1.260). Catalysed by alpha-1,6-mannosyltransferase: alg12 (125000187).
* Dolichyl phosphate D-mannose + G10597 <=> Dolichyl phosphate + G00007 (R06261, EC 2.4.1.261). Catalysed by alpha-1,2-mannosyltransferase: alg9 (125021288).

Interactions and regulation (reference wiring, genes placed by orthology)
* man1b1a/man1b1b is linked to man1a2/125016770 [MAN1A_C] (relation type not given).
* man1a2/125016770 [MAN1A_C] is linked to mgat1a/mgat1b (relation type not given).
* mgat1a/mgat1b is linked to man2a1/man2a2 (relation type not given).
* man2a1/man2a2 is linked to mgat2/si:ch73-91k6.2 (relation type not given).

Other genes on the map
* st3gal3a (125009042): ST3 beta-galactoside alpha-2,3-sialyltransferase 3a [K00781; EC 2.4.3.6]
* st3gal3b (125010496): ST3 beta-galactoside alpha-2,3-sialyltransferase 3b isoform X1 [K00781; EC 2.4.3.6]
* b4galnt3b (125014775): beta-1,4-N-acetylgalactosaminyltransferase 3 [K09656; EC 2.4.1.244]
* b4galnt4a (125014914): beta-1,4-N-acetylgalactosaminyltransferase 4 [K09657; EC 2.4.1.244]
* hexb (124997030): beta-hexosaminidase subunit beta isoform X1 [K12373; EC 3.2.1.52]
* hexa (125015411): beta-hexosaminidase subunit alpha isoform X1 [K12373; EC 3.2.1.52]
* zgc:101663 (125008130): alpha-1,3-mannosyl-glycoprotein 4-beta-N-acetylglucosaminyltransferase C [K13748; EC 2.4.1.201, 2.4.1.145]
* 125014350: alpha-1,3-mannosylglycoprotein beta-1,4-N-acetylglucosaminyltransferase C [K13748; EC 2.4.1.201, 2.4.1.145]
* mgat4c (125015384): alpha-1,3-mannosyl-glycoprotein 4-beta-N-acetylglucosaminyltransferase C [K13748; EC 2.4.1.201, 2.4.1.145]

Modules complete in this genome
* N-glycosylation by oligosaccharyltransferase (M00072)
